# Transketolase (TransKeTolase homolog, tkt-1, UniProt O17759)

Organism: Caenorhabditis elegans
Copies in the complex: 2

## Reactions catalysed
D-Glyceraldehyde 3-phosphate + D-Sedoheptulose 7-phosphate <=> D-Ribose 5-phosphate + Xylulose 5-phosphate
D-Erythrose 4-phosphate + Xylulose 5-phosphate <=> Fructose 6-phosphate + D-Glyceraldehyde 3-phosphate